One subsystem of EMBL GEMs Mycobacterium interjectum type strain ATCC 51457, a genome-scale metabolic model of Mycobacterium interjectum type strain ATCC 51457: 86 reactions and 79 genes.
The model file names no subsystems; reactions are grouped by the subsystem or pathway that their identifiers have in BiGG, VMH, KEGG or MetaCyc, so a group may be only a fragment of its pathway.

- H+ + NADH + 2-Dehydro-D-gluconate -> D-Gluconate + NAD+ in the cytosol. 2-dehydro-D-gluconate reductase (NADH), encoded by WP_066907300.1.
- 5-Dehydro-D-gluconate + H+ + NADPH <-> D-Gluconate + NADP+ in the cytosol. 5-dehydro-D-gluconate reductase (EC 1.1.1.69), encoded by WP_066912598.1 or WP_084454019.1.
- ATP + D-Gluconate -> 6-Phospho-D-gluconate + ADP + H+ in the cytosol. Gluconokinase (EC 2.7.1.12), encoded by WP_084454171.1.
- H+ + NADPH + 2-Dehydro-D-gluconate -> D-Gluconate + NADP+ in the cytosol. 2-dehydro-D-gluconate reductase (NADPH) (EC 1.1.1.215), encoded by WP_066907300.1.
- H2O + 2-Hydroxyhepta-2-4-dienedioate -> 2,4-Dihydroxyhept-2-enedioate in the cytosol. 2hh24dd hydratase, encoded by WP_066916376.1.
- 2,4-Dihydroxyhept-2-enedioate -> Pyruvate + Succinic semialdehyde in the cytosol. 2,4-dihydroxyhept-2-ene-1,7-dioic acid aldolase (EC 4.1.2.52), encoded by WP_066914618.1.
- 3-hydroxycinnamic acid + H+ + NADH + O2 -> 2,3-dihydroxicinnamic acid + H2O + NAD+ in the cytosol. 3-hydroxycinnamate hydroxylase (EC 1.14.13.127), encoded by WP_066915834.1.
- 2,3-dihydroxicinnamic acid + O2 -> H+ + 2-hydroxy-6-ketononatrienedioate in the cytosol. 2,3-dihydroxycinnamate 1,2-dioxygenase (EC 1.13.11.16), encoded by WP_084454442.1.
- H2O + 2-hydroxy-6-ketononatrienedioate -> Fumarate + H+ + 2-Oxopent-4-enoate in the cytosol. 2-hydroxy-6-ketononotrienedioate hydrolase (EC 3.7.1.14), encoded by WP_066916444.1.
- H2O + 2-Oxopent-4-enoate -> 4-Hydroxy-2-oxopentanoate in the cytosol. 2-oxopent-4-enoate hydratase (EC 4.2.1.80), encoded by WP_066916376.1.
- 4-Hydroxy-2-oxopentanoate -> Acetaldehyde + Pyruvate in the cytosol. 4-hydroxy-2-oxopentanoate aldolase (EC 4.1.3.39), encoded by WP_066916372.1.
- Acetaldehyde + H2O + NAD+ -> Acetate + 2 H+ + NADH in the cytosol. Aldehyde dehydrogenase (acetaldehyde, NAD) (EC 1.2.1.5), encoded by WP_066914386.1 or WP_066917418.1 or WP_066917681.1 or WP_096866229.1.
- Acetaldehyde + H2O + NADP+ -> Acetate + 2 H+ + NADPH in the cytosol. Aldehyde dehydrogenase (acetaldehyde, NADP) (EC 1.2.1.5), encoded by WP_066917681.1.
- 3-(3-hydroxy-phenyl)propionate + H+ + NADH + O2 -> 3-(2,3-Dihydroxyphenyl)propanoate + H2O + NAD+ in the cytosol. 3-(3-hydroxy-phenyl)propionate hydroxylase (EC 1.14.13.127), encoded by WP_066915834.1.
- 3-(2,3-Dihydroxyphenyl)propanoate + O2 -> H+ + 2-Hydroxy-6-oxonona-2,4-diene-1,9-dioate in the cytosol. 2,3-dihydroxypheylpropionate 1,2-dioxygenase (EC 1.13.11.16), encoded by WP_084454442.1.
- H2O + 2-Hydroxy-6-oxonona-2,4-diene-1,9-dioate -> H+ + 2-Oxopent-4-enoate + Succinate in the cytosol. 2-hydroxy-6-ketonona-2,4-dienedioic acid hydrolase (EC 3.7.1.14), encoded by WP_066916444.1.
- N-Acetyl-D-glucosamine 6-phosphate + H2O -> Acetate + D-Glucosamine 6-phosphate in the cytosol. N-acetylglucosamine-6-phosphate deacetylase (EC 3.5.1.25), encoded by WP_066907929.1 or WP_066913505.1.
- D-Glyceraldehyde + H+ + NADH <-> Glycerol + NAD+ in the cytosol. Alcohol dehydrogenase (glycerol) (EC 1.1.1.72), encoded by WP_066911896.1 or WP_066913944.1 or WP_066914459.1 or WP_066916122.1.
- ATP + Glycerol -> ADP + Glycerol 3-phosphate + H+ in the cytosol. Glycerol kinase (EC 2.7.1.30), encoded by WP_066916730.1.
- H2O + NAD+ + Phenylacetaldehyde <-> 2 H+ + NADH + Phenylacetic acid in the cytosol. Aldehyde dehydrogenase (phenylacetaldehyde, NAD) (EC 1.2.1.5), encoded by WP_066917547.1 or WP_066917785.1.
- ATP + CoA + Phenylacetic acid -> AMP + Phenylacetyl-CoA + Diphosphate in the cytosol. Phenylacetate-CoA ligase (EC 6.2.1.30), no gene assigned.
- H+ + NADPH + O2 + Phenylacetyl-CoA -> H2O + NADP+ + Ring 1,2-epoxyphenylacetyl-CoA in the cytosol. Ring 1,2-phenylacetyl-CoA epoxidase (NADPH), no gene assigned.
- Ring 1,2-epoxyphenylacetyl-CoA <-> 2-oxepin-2(3H)-ylideneacetyl-CoA in the cytosol. Ring 1,2-epoxyphenylacetyl-CoA isomerase (oxepin-CoA forming), encoded by WP_066914503.1.
- 2-oxepin-2(3H)-ylideneacetyl-CoA + 2 H2O + NADP+ -> 3-oxo-5,6-dehydrosuberyl-CoA + 2 H+ + NADPH in the cytosol. Oxepin-CoA hydrolase/ 3-oxo-5,6-dehydrosuberyl-CoA semialdehyde dehydrogenase (NADP+), encoded by WP_096866162.1.
- 3-oxo-5,6-dehydrosuberyl-CoA + CoA -> 2,3-dehydroadipyl-CoA + Acetyl-CoA in the cytosol. 3-oxo-5,6-dehydrosuberyl-CoA thiolase (EC 2.3.1.223), encoded by (WP_066913888.1 and WP_066914503.1) or (WP_066914503.1 and WP_066915168.1).
- 2,3-dehydroadipyl-CoA + H2O <-> (3S)-3-Hydroxyadipyl-CoA in the cytosol. 2,3-dehydroadipyl-CoA hydratase (EC 4.2.1.17), encoded by WP_066916326.1.
- (3S)-3-Hydroxyadipyl-CoA + NAD+ <-> H+ + NADH + 3-Oxoadipyl-CoA in the cytosol. 3-hydroxyadipyl-CoA dehydrogenase (NAD+) (EC 1.1.1.35), encoded by WP_066908294.1.
- H2O + NADP+ + Propanal -> 2 H+ + NADPH + Propionate (n-C3:0) in the cytosol. Aldehyde dehydrogenase (propanal, NADP), encoded by WP_066917681.1.
- ATP + CoA + Propionate (n-C3:0) -> ADP + Phosphate + Propanoyl-CoA in the cytosol. Acetate-CoA ligase (ADP-forming) (EC 6.2.1.13), encoded by WP_066917575.1.
- Butanal + H2O + NAD+ -> Butyrate (n-C4:0) + 2 H+ + NADH in the cytosol. Aldehyde dehydrogenase (butanal, NAD), encoded by WP_066917418.1.
- Allantoate + 2 H+ + 2 H2O -> CO2 + 2 Ammonium + (-)-Ureidoglycolate in the cytosol. Allantoate amidohydrolase (EC 3.5.3.9), no gene assigned.
- L-Arabinose <-> L-Ribulose in the cytosol. L-arabinose isomerase (EC 5.3.1.4), no gene assigned.
- ATP + L-Ribulose -> ADP + H+ + L-Ribulose 5-phosphate in the cytosol. L-ribulokinase (L-ribulose) (EC 2.7.1.16), no gene assigned.
- L-Ribulose 5-phosphate <-> D-Xylulose 5-phosphate in the cytosol. L-ribulose-phosphate 4-epimerase (EC 5.1.3.4), encoded by WP_066912258.1.
- L-Arginine + H2O -> L-Citrulline + Ammonium in the cytosol. Arginine deiminase (EC 3.5.3.6), encoded by WP_066913980.1 or WP_066915389.1.
- H2O + Cyclic diguanosine monophosphate -> H+ + 5-Phosphoguanylyl(3->5)guanosine in the cytosol. 3,5-cyclic-nucleotide phosphodiesterase, encoded by WP_066915377.1 or WP_066916133.1 or WP_084454055.1.
- ATP + D-Galactose <-> ADP + Alpha-D-Galactose 1-phosphate + H+ in the cytosol. Galactokinase (EC 2.7.1.6), encoded by WP_066907116.1.
- D-Glucarate -> 5-Dehydro-4-deoxy-D-glucarate + H2O in the cytosol. Glucarate dehydratase (EC 4.2.1.40), no gene assigned.
- 5-Dehydro-4-deoxy-D-glucarate -> 2-Hydroxy-3-oxopropanoate + Pyruvate in the cytosol. 5-dehydro-4-deoxyglucarate aldolase (EC 4.1.2.20), encoded by WP_066914618.1.
- Hydroxypyruvate <-> 2-Hydroxy-3-oxopropanoate in the cytosol. Hydroxypyruvate isomerase (EC 5.3.1.22), no gene assigned.
- 2-Hydroxy-3-oxopropanoate + H+ + NADH <-> (R)-Glycerate + NAD+ in the cytosol. Tartronate semialdehyde reductase (EC 1.1.1.60), encoded by WP_066915736.1 or WP_084454438.1.
- D-Glucuronate <-> D-Fructuronate in the cytosol. Glucuronate isomerase (D-glucuronate) (EC 5.3.1.12), no gene assigned.
- D-Mannonate + NAD+ <-> D-Fructuronate + H+ + NADH in the cytosol. Mannonate oxidoreductase (EC 1.1.1.57), encoded by WP_084454397.1.
- H+ + Hydroxypyruvate + NADH -> (R)-Glycerate + NAD+ in the cytosol. Hydroxypyruvate reductase (NADH) (EC 1.1.1.81), encoded by WP_066907300.1 or WP_066914529.1 or WP_066917483.1.
- H+ + Hydroxypyruvate + NADPH -> (R)-Glycerate + NADP+ in the cytosol. Hydroxypyruvate reductase (NADPH) (EC 1.1.1.81), encoded by WP_066907300.1.
- Myo-Inositol + NADP+ <-> H+ + NADPH + 2-Inosose in the cytosol. Ketoinositol reductase, encoded by WP_066912279.1.
- H2O + L-Lactaldehyde + NAD+ -> 2 H+ + L-Lactate + NADH in the cytosol. Lactaldehyde dehydrogenase (EC 1.2.1.22), encoded by WP_066916122.1 or WP_066917418.1 or WP_066917681.1 or WP_084454165.1.
- H+ + L-Lactaldehyde + NADH <-> (S)-Propane-1,2-diol + NAD+ in the cytosol. Lacaldehyde reductase (S-propane-1,2-diol forming) (EC 1.1.1.77), no gene assigned.
- Succinyl-CoA -> (R)-Methylmalonyl-CoA in the cytosol. Methylmalonyl-CoA mutase (EC 5.4.99.2), encoded by WP_066907339.1 or (WP_066910749.1 and WP_066910752.1) or (WP_066915872.1 and WP_066915874.1).
- (R)-Methylmalonyl-CoA <-> (S)-Methylmalonyl-CoA in the cytosol. Methylmalonyl-CoA epimerase (EC 5.1.99.1), encoded by WP_066915621.1 or WP_096866170.1.
- D-Mannonate -> 2-Dehydro-3-deoxy-D-gluconate + H2O in the cytosol. D-mannonate hydrolyase (EC 4.2.1.8), no gene assigned.
- 2-Phosphoglycolate + H2O -> Glycolate + Phosphate in the cytosol. Phosphoglycolate phosphatase (EC 3.1.3.18), encoded by WP_066913521.1 or WP_066916649.1.
- Glycolate + Ubiquinone-8 -> Glyoxylate + Ubiquinol-8 in the cytosol. Glycolate oxidase, encoded by WP_066914985.1.
- Glycolate + Menaquinone 8 -> Glyoxylate + Menaquinol 8 in the cytosol. Glycolate oxidase, encoded by WP_066914985.1.
- 2-Demethylmenaquinone 8 + Glycolate -> 2-Demethylmenaquinol 8 + Glyoxylate in the cytosol. Glycolate oxidase, encoded by WP_066914985.1.
- D-Glucose 1-phosphate <-> D-Glucose 6-phosphate in the cytosol. Phosphoglucomutase (EC 5.4.2.5), encoded by WP_066908968.1.
- D-Glucose 6-phosphate + UDPglucose -> H+ + Alpha,alpha'-Trehalose 6-phosphate + UDP in the cytosol. Alpha,alpha-trehalose-phosphate synthase (UDP-forming) (EC 2.4.1.15), encoded by WP_066916294.1.
- H2O + Alpha,alpha'-Trehalose 6-phosphate -> D-Glucose 6-phosphate + D-Glucose in the cytosol. Trehalose-6-phosphate hydrolase (EC 3.2.1.93), encoded by WP_066914661.1.
- D-Glucose <-> D-Fructose in the cytosol. Xylose isomerase (EC 5.3.1.5), no gene assigned.
- ATP + D-Fructose -> ADP + D-Fructose 6-phosphate + H+ in the cytosol. Hexokinase (D-fructose:ATP) (EC 2.7.1.4), encoded by WP_066915479.1.
- D-Mannose 6-phosphate <-> D-Fructose 6-phosphate in the cytosol. Mannose-6-phosphate isomerase (EC 5.3.1.8), encoded by WP_066908198.1.
- H2O + Alpha,alpha'-Trehalose 6-phosphate -> Phosphate + Trehalose in the cytosol. Trehalose-phosphatase (EC 3.1.3.12), encoded by WP_066907851.1 and WP_096866057.1.
- Trehalose <-> Maltose in the cytosol. Maltose trehalose isomerase (EC 5.4.99.16), encoded by WP_066917285.1 or WP_066917286.1.
- Maltose + Maltotriose -> D-Glucose + Maltotetraose in the cytosol. Amylomaltase (maltotriose) (EC 2.4.1.25), encoded by WP_066912639.1.
- Maltose + Maltotetraose -> D-Glucose + Maltopentaose in the cytosol. Amylomaltase (maltotetraose) (EC 2.4.1.25), encoded by WP_066912639.1.
- Maltose + Maltopentaose -> D-Glucose + Maltohexaose in the cytosol. Amylomaltase (maltopentaose) (EC 2.4.1.25), encoded by WP_066912639.1.
- Maltose + Maltohexaose -> D-Glucose + Maltoheptaose in the cytosol. Amylomaltase (maltohexaose) (EC 2.4.1.25), encoded by WP_066912639.1.
- H2O + Maltoheptaose -> D-Glucose + Maltohexaose in the cytosol. Maltodextrin glucosidase (maltoheptaose) (EC 3.2.1.20), encoded by WP_066912656.1.
- H2O + Maltohexaose -> D-Glucose + Maltopentaose in the cytosol. Maltodextrin glucosidase (maltohexaose) (EC 3.2.1.20), encoded by WP_066912656.1.
- H2O + Maltopentaose -> D-Glucose + Maltotetraose in the cytosol. Maltodextrin glucosidase (maltopentaose) (EC 3.2.1.74), encoded by WP_066912656.1.
- H2O + Maltotetraose -> D-Glucose + Maltotriose in the cytosol. Maltodextrin glucosidase (maltotetraose), encoded by WP_066912656.1.
- H2O + Maltotriose -> D-Glucose + Maltose in the cytosol. Maltodextrin glucosidase (maltotriose) (EC 3.2.1.20), encoded by WP_066912656.1.
- D-Mannose 1-phosphate <-> D-Mannose 6-phosphate in the cytosol. Phosphomannomutase (EC 5.4.2.8), encoded by WP_066907616.1 or WP_066908193.1 or WP_084453894.1.
- H2O + D-Mannose 6-phosphate -> D-Mannose + Phosphate in the cytosol. Mannose 6-phosphate phosphatase, encoded by WP_066911431.1.
- ATP + D-Mannose -> ADP + H+ + D-Mannose 6-phosphate in the cytosol. Hexokinase (D-mannose:ATP) (EC 2.7.1.7), no gene assigned.
- 2-Deoxy-D-ribose 1-phosphate <-> 2-Deoxy-D-ribose 5-phosphate in the cytosol. Phosphopentomutase 2 (deoxyribose) (EC 5.4.2.7), no gene assigned.
- 2-Deoxy-D-ribose 5-phosphate -> Acetaldehyde + Glyceraldehyde 3-phosphate in the cytosol. Deoxyribose-phosphate aldolase (EC 4.1.2.4), encoded by WP_066917696.1.
- 2-Oxoglutarate + O2 + Taurine -> Aminoacetaldehyde + CO2 + H+ + Sulfite + Succinate in the cytosol. Taurine dioxygenase (EC 1.14.11.17), encoded by WP_066907751.1.
- UDPglucose <-> UDPgalactose in the cytosol. UDPglucose 4-epimerase (EC 5.1.3.2), encoded by WP_066910758.1 or WP_066913057.1 or WP_066915330.1 or WP_066916581.1 or WP_066917725.1 or WP_066917748.1.
- H2O + Uridine -> D-Ribose + Uracil in the cytosol. Uridine hydrolase (EC 3.2.2.3), no gene assigned.
- ATP + D-Ribose -> ADP + H+ + Alpha-D-Ribose 5-phosphate in the cytosol. Ribokinase (EC 2.7.1.15), no gene assigned.
- (S)-3-Methyl-2-oxopentanoate + CoA + Ferredoxin (oxidized form 4:2) <-> CO2 + H+ + 2-Methylbutanoyl-CoA + Ferredoxin (reduced form 4:2) in the cytosol. 3-methyl-2-oxopentanoate dehydrogenase (ferredoxin), no gene assigned.
- D-Xylose <-> D-Xylulose in the cytosol. Xylose isomerase (EC 5.3.1.5), no gene assigned.
- ATP + D-Xylulose -> ADP + H+ + D-Xylulose 5-phosphate in the cytosol. Xylulokinase (EC 2.7.1.17), no gene assigned.
- Formyl-CoA + Oxalate <-> Formate + Oxalyl-CoA in the cytosol. Formyl-CoA Transferase (EC 2.8.3.16), encoded by WP_066917342.1.
- H+ + Oxalyl-CoA -> CO2 + Formyl-CoA in the cytosol. Oxalyl-CoA decarboxylase (EC 4.1.1.8), encoded by WP_066917280.1.

Subsystem: Alternate Carbon Metabolism